Histidine metabolism - Corynebacterium lujinxingii
KEGG pathway cluj00340
Organism: Corynebacterium lujinxingii (Prokaryotes > Bacteria > Actinomycetota > Corynebacterium)
Derived from the reference map by orthology, which does not show that the pathway is active here.
Class: Metabolism > Amino acid metabolism

## Reactions
- N-(5'-Phospho-D-1'-ribulosylformimino)-5-amino-1-(5''-phospho-D-ribosyl)-4-imidazolecarboxamide => D-erythro-1-(Imidazol-4-yl)glycerol 3-phosphate. N-(5'-Phospho-D-1'-ribulosylformimino)-5-amino-1-(5''-phospho-D-ribosyl)-4-imidazolecarboxamide + L-Glutamine <=> D-erythro-1-(Imidazol-4-yl)glycerol 3-phosphate + 1-(5'-Phosphoribosyl)-5-amino-4-imidazolecarboxamide + L-Glutamate (R04558, EC 4.3.2.10). Catalysed by imidazole glycerol-phosphate synthase subunit HisH: IAU68_07755.
- 3-(Imidazol-4-yl)-2-oxopropyl phosphate <=> L-Histidinol phosphate. L-Histidinol phosphate + 2-Oxoglutarate <=> 3-(Imidazol-4-yl)-2-oxopropyl phosphate + L-Glutamate (R03243, EC 2.6.1.9). Catalysed by histidinol-phosphate aminotransferase: hisC (IAU68_03510).
